Organism: Paraburkholderia caballeronis. Proteins placed by automatic annotation (unreviewed entries).

Sub-pathway: UMP from uracil
Step 1 of 1: uracil phosphoribosyltransferase (EC 2.4.2.9). Genes: upp (SAMN05192542_11467, A0A1H7T747)
  UMP + diphosphate = 5-phospho-alpha-D-ribose 1-diphosphate + uracil [RHEA:13017]

Pathway: UMP biosynthesis via salvage pathway (pyrimidine metabolism) in Paraburkholderia caballeronis.
